Path2Models BMID000000140805: Phenylpropanoid biosynthesis
Organism: Serratia proteamaculans (strain 568)
5 reactions and 2 genes.
The model assigns no subsystems; reactions are grouped by the KEGG pathway of their KEGG reaction, so a group may be only a fragment of its pathway. Arrows are two-way because the pipeline did not curate directions.

1. Donor:hydrogen-peroxide oxidoreductase, EC 1.11.1.21, 1.11.1.7
   4-hydroxycinnamyl alcohol <-> p-hydroxyphenyl lignin  (intracellular)
   Genes: Spro_3192

2. Donor:hydrogen-peroxide oxidoreductase, EC 1.11.1.21, 1.11.1.7
   coniferol <-> guaiacyl lignin  (intracellular)
   Genes: Spro_3192

3. Donor:hydrogen-peroxide oxidoreductase, EC 1.11.1.21, 1.11.1.7
   sinapyl alcohol <-> syringal lignin  (intracellular)
   Genes: Spro_3192

4. beta-D-Glucosyl-2-coumarinate glucohydrolase, EC 3.2.1.21
   H2O + cis-beta-D-glucosyl-2-hydroxycinnamate <-> cis-2-coumarate + D-glucopyranose  (intracellular)
   Genes: Spro_1371

5. R04999
   H2O + coumarin <-> H(+) + cis-2-coumarate  (intracellular)